Organism: Bacteroides finegoldii DSM 17565
Category: Metabolite Pathway / Metabolic
Propagated by homology from SMP0001903

## Description
The pathway can start in various spots. First step in this case starts with NADH interacting with a menaquinone oxidoreductase resulting in the release of a NADH and a hydrogen Ion, at the same time in the inner membrane a menaquinone interacts with 2 electrons and 2 hydrogen ions thus releasing a menaquinol. This allows for 4 hydrogen ions to be transferred from the cytosol to the periplasmic space. The menaquinol then interacts with a trimethylamine N-oxide reductase resulting in the release of 2 hydrogen ion and 2 electrons. At the same time trimethylamine N-oxide and 3 hydrogen ions interact with the enzyme trimethylamine N-oxide reductase resulting in the release of a trimethylamine and a water molecule, this reaction happening in the periplasmic space. The second set of reactions starts with a hydrogen interacting with a menaquinone oxidoreductase resulting in the release of two electrons being released into the inner membrane which then react with with 2 hydrogen ion and a menaquinone to produce a menaquinol. This menaquinol then reacts with a trimethylamine N-oxide reductase following the same steps as mentioned before. The third set of reactions starts with with formate interacting with a formate dehydrogenase-O resulting in a release of carbon dioxide and a hydrogen ion, this releases 2 electrons that interact with a menaquinone and two hydrogen ions. This releases a menaquinol which then reacts with a trimethylamine N-oxide reductase following the same steps as mentioned before

## Proteins
NADH-quinone oxidoreductase subunit H; NADH-quinone oxidoreductase subunit J; NADH-quinone oxidoreductase subunit K; NADH-quinone oxidoreductase subunit N; Oxidoreductase; NADH-quinone oxidoreductase subunit B; NADH-quinone oxidoreductase subunit C/D; NADH-quinone oxidoreductase subunit A; Histidine kinase

## Genes in the diagram
nuoH, BACFIN_06145, nuoK, BACFIN_06147, BACFIN_06148, nuoN, BACFIN_08766, rnfC, BACFIN_06795, nuoB, nuoC, BACFIN_06144, BACFIN_06810, BACFIN_08906, BACFIN_06764, nuoA

## Compounds and other labels in the diagram
4Fe-4S; Acyl-CoA; Carbon dioxide; Electron; Formic acid; Hydrogen Ion; Menaquinol 8; menaquinone-8; NAD; NADH; NAD  H+; Protein; Trimethylamine; Trimethylamine N-oxide; Water

Pathway: N-Oxide Electron Transfer (SMP0463024)